# Pentose phosphate pathway - Pectobacterium aroidearum
KEGG pathway pari00030
Organism: Pectobacterium aroidearum (Prokaryotes > Bacteria > Enterobacteria > Pectobacterium)
Genes are placed on KEGG's reference pathway by orthology. The organism may not use every step.
Class: Metabolism > Carbohydrate metabolism

## Pentose phosphate pathway (Pentose phosphate cycle) (module M00004, complete in this genome)
1) beta-D-Glucose 6-phosphate => D-Glucono-1,5-lactone 6-phosphate. beta-D-Glucose 6-phosphate + NADP+ <=> D-Glucono-1,5-lactone 6-phosphate + NADPH + H+ (R02736, EC 1.1.1.363, 1.1.1.49). Catalysed by glucose-6-phosphate 1-dehydrogenase: zwf (I2D83_10015). Alternatively: beta-D-Glucose 6-phosphate + NAD+ <=> D-Glucono-1,5-lactone 6-phosphate + NADH + H+ (R10907, EC 1.1.1.363). Catalysed by glucose-6-phosphate 1-dehydrogenase: zwf.
2) D-Glucono-1,5-lactone 6-phosphate => 6-Phospho-D-gluconate. D-Glucono-1,5-lactone 6-phosphate + H2O <=> 6-Phospho-D-gluconate (R02035, EC 3.1.1.31). Catalysed by 6-phosphogluconolactonase: I2D83_05220, pgl (I2D83_15595).
3) 6-Phospho-D-gluconate => D-Ribulose 5-phosphate. 6-Phospho-D-gluconate + NADP+ <=> D-Ribulose 5-phosphate + CO2 + NADPH + H+ (R01528, EC 1.1.1.44). Catalysed by 6-phosphogluconate dehydrogenase: gndA (I2D83_15410). Alternatively: 6-Phospho-D-gluconate + NAD+ <=> D-Ribulose 5-phosphate + CO2 + NADH + H+ (R10221, EC 1.1.1.343). Catalysed by 6-phosphogluconate dehydrogenase: gndA.
4) D-Ribulose 5-phosphate <=> D-Xylulose 5-phosphate (R01529, EC 5.1.3.1). Catalysed by ribulose-phosphate 3-epimerase: rpe (I2D83_01970).
5) From the product of step 3: D-Ribulose 5-phosphate <=> D-Ribose 5-phosphate. D-Ribose 5-phosphate <=> D-Ribulose 5-phosphate (R01056, EC 5.3.1.6). Catalysed by ribose 5-phosphate isomerase A: rpiA (I2D83_03385).
6) D-Ribose 5-phosphate + D-Xylulose 5-phosphate <=> Sedoheptulose 7-phosphate + D-Glyceraldehyde 3-phosphate. Sedoheptulose 7-phosphate + D-Glyceraldehyde 3-phosphate <=> D-Ribose 5-phosphate + D-Xylulose 5-phosphate (R01641, EC 2.2.1.1). Catalysed by transketolase: tkt (I2D83_03285).
7) Sedoheptulose 7-phosphate + D-Glyceraldehyde 3-phosphate <=> D-Erythrose 4-phosphate + D-Fructose 6-phosphate (R08575, EC 2.2.1.2). Catalysed by transaldolase: tal (I2D83_03485).
8) D-Erythrose 4-phosphate + D-Xylulose 5-phosphate <=> D-Fructose 6-phosphate + D-Glyceraldehyde 3-phosphate. D-Fructose 6-phosphate + D-Glyceraldehyde 3-phosphate <=> D-Erythrose 4-phosphate + D-Xylulose 5-phosphate (R01067, EC 2.2.1.1). Catalysed by transketolase: tkt.
9) D-Fructose 6-phosphate <=> alpha-D-Glucose 6-phosphate. alpha-D-Glucose 6-phosphate <=> D-Fructose 6-phosphate (R13199, EC 5.3.1.9). Catalysed by glucose-6-phosphate isomerase: pgi (I2D83_02555).
10) alpha-D-Glucose 6-phosphate <=> beta-D-Glucose 6-phosphate (R02739, EC 5.3.1.9). Catalysed by glucose-6-phosphate isomerase: pgi.

## Formaldehyde assimilation, ribulose monophosphate pathway (module M00345, partly present)
1) D-Ribulose 5-phosphate + Formaldehyde <=> D-arabino-Hex-3-ulose 6-phosphate. Reaction R05338. No gene is listed for this step.
2) D-arabino-Hex-3-ulose 6-phosphate <=> D-Fructose 6-phosphate. Reaction R05339. No gene is listed for this step.
3) D-Fructose 6-phosphate => D-Fructose 1,6-bisphosphate. ATP + D-Fructose 6-phosphate <=> ADP + D-Fructose 1,6-bisphosphate (R00756, EC 2.7.1.11). Catalysed by 6-phosphofructokinase 1: pfkA (I2D83_00765), I2D83_10620.
4) D-Fructose 1,6-bisphosphate <=> D-Glyceraldehyde 3-phosphate. D-Fructose 1,6-bisphosphate <=> Glycerone phosphate + D-Glyceraldehyde 3-phosphate (R01068, EC 4.1.2.13). Catalysed by fructose-bisphosphate aldolase, class II: fbaA (I2D83_03300), I2D83_20225, I2D83_20230.

## Further reactions
  2-Dehydro-3-deoxy-6-phospho-D-gluconate <=> D-Glyceraldehyde 3-phosphate + Pyruvate (R05605, EC 4.1.2.14). Catalysed by 2-dehydro-3-deoxyphosphogluconate aldolase / (4S)-4-hydroxy-2-oxoglutarate aldolase: I2D83_10020.
  D-Ribose 5-phosphate <=> 5-Phospho-alpha-D-ribose 1-diphosphate. ATP + D-Ribose 5-phosphate <=> AMP + 5-Phospho-alpha-D-ribose 1-diphosphate (R01049, EC 2.7.6.1). Catalysed by ribose-phosphate pyrophosphokinase: prs (I2D83_11385).
  2-Dehydro-3-deoxy-D-gluconate => 2-Dehydro-3-deoxy-6-phospho-D-gluconate. ATP + 2-Dehydro-3-deoxy-D-gluconate <=> ADP + 2-Dehydro-3-deoxy-6-phospho-D-gluconate (R01541, EC 2.7.1.45). Catalysed by 2-dehydro-3-deoxygluconokinase: I2D83_00480.
  D-Fructose 1,6-bisphosphate => D-Fructose 6-phosphate. D-Fructose 1,6-bisphosphate + H2O <=> D-Fructose 6-phosphate + Orthophosphate (R00762, EC 3.1.3.11). Catalysed by fructose-1,6-bisphosphatase II: glpX (I2D83_00855); fructose-1,6-bisphosphatase I: fbp (I2D83_03230).
  alpha-D-Glucose 6-phosphate <=> beta-D-Fructose 6-phosphate (R02740, EC 5.3.1.9). Catalysed by glucose-6-phosphate isomerase: pgi.
  D-Gluconic acid => 6-Phospho-D-gluconate. ATP + D-Gluconic acid <=> ADP + 6-Phospho-D-gluconate (R01737, EC 2.7.1.12). Catalysed by gluconokinase: I2D83_01585.
  D-Gluconic acid <=> 2-Keto-D-gluconic acid. D-Gluconic acid + NADP+ <=> 2-Keto-D-gluconic acid + NADPH + H+ (R01739, EC 1.1.1.215). Catalysed by glyoxylate/hydroxypyruvate/2-ketogluconate reductase: ghrB (I2D83_21620).
  D-Glucono-1,5-lactone => D-Gluconic acid. D-Glucono-1,5-lactone + H2O <=> D-Gluconic acid (R01519, EC 3.1.1.17). Catalysed by gluconolactonase: I2D83_03345.
  D-Ribose <=> D-Ribose 5-phosphate. ATP + D-Ribose <=> ADP + D-Ribose 5-phosphate (R01051, EC 2.7.1.15). Catalysed by ribokinase: rbsK (I2D83_21950).
  alpha-D-Ribose 1-phosphate <=> D-Ribose 5-phosphate (R01057, EC 5.4.2.2, 5.4.2.7). Catalysed by phosphoglucomutase: pgm (I2D83_15935); phosphopentomutase: deoB (I2D83_18645).
  2-Deoxy-D-ribose 1-phosphate <=> 2-Deoxy-D-ribose 5-phosphate (R02749, EC 5.4.2.7). Catalysed by phosphopentomutase: deoB.
  2-Deoxy-D-ribose 5-phosphate <=> D-Glyceraldehyde 3-phosphate. 2-Deoxy-D-ribose 5-phosphate <=> D-Glyceraldehyde 3-phosphate + Acetaldehyde (R01066, EC 4.1.2.4). Catalysed by deoxyribose-phosphate aldolase: I2D83_09285, deoC (I2D83_18655).
  Deoxyribose <=> 2-Deoxy-D-ribose 5-phosphate. 2-Deoxy-D-ribose 5-phosphate + ADP <=> Deoxyribose + ATP (R02750, EC 2.7.1.15). Catalysed by ribokinase: rbsK.
  D-Ribose 1,5-bisphosphate => 5-Phospho-alpha-D-ribose 1-diphosphate. D-Ribose 1,5-bisphosphate + ATP <=> 5-Phospho-alpha-D-ribose 1-diphosphate + ADP (R06836, EC 2.7.4.23). Catalysed by ribose 1,5-bisphosphokinase: phnN (I2D83_19315).

## Modules complete in this genome
  Glucuronate degradation, glucuronate => pyruvate + glyceraldehyde-3P (M00061)
  Pentose phosphate pathway (Pentose phosphate cycle) (M00004)
  PRPP biosynthesis, ribose-5P => PRPP (M00005)
  Pentose phosphate pathway, oxidative phase, glucose-6P => ribulose-5P (M00006)
  Pentose phosphate pathway, non-oxidative phase, fructose-6P => ribose-5P (M00007)
  Galacturonate degradation, bacteria, galacturonate => pyruvate + glyceraldehyde-3P (M00631)
